fatty acid beta-oxidation V (unsaturated, odd number, di-isomerase-dependent)

Organism: Capsicum annuum
Source: CannuumCyc enzyme list, placed on PMN pathways by enzyme name (computationally predicted pathway/genome database)

Identifier: PWY-6837
Pathway class: Fatty Acid Degradation
Linked pathways: a (2E)-2-enoyl-CoA -> fatty acid β-oxidation (peroxisome); a (5Z)-alkan-5-enoyl-CoA -> fatty acid β-oxidation (peroxisome)
Evidence in the reference record: computational

Summary (from the reference record of this pathway):
This is an alternative degradation route of fatty acids with cis-double bonds on odd-number carbons, for example, oleate, that was proposed after the identification of a delta3,5-delta2,4-dienoyl-CoA isomerase from yeast [PMID 10455114]. The physiological role of the yeast DCI1 however remains unclear since yeast mutants with a deletion in DCI1 showed no deficiency in utilization of oleate [PMID 10455114]. Later, this pathway was thought to be present in Arabidopsis based on the identification of the Arabidopsis DCI1 [PMID 16040662, 17434787]. No genetics data are available for the Arabidopsis DCI1 thus its physiological role in fatty acid degradation is still unclear. In this pathway, unsaturated fatty acids with cis-double bonds on odd-number carbons (i.e. a double bond on the 9th position in the case of oleate) are converted to cis-5-enoyl-CoA after two rounds of core beta oxidation cycle. Instead of continuing for another round of core beta-oxidation cycle which would yield cis-3-enoyl-CoA to enter fatty acid β-oxidation III (unsaturated, odd number), cis-5-enoyl-CoA once being oxidized to trans-2,cis-5-dienoyl-CoA exits the core beta oxidation. It is converted to trans-3,cis-5-dienoyl-CoA by delta3,delta2-enoyl-CoA isomerase. Trans-3,cis-5-dienoyl-CoA is then converted by the di-isomerase delta3,5-delta2,4-dienoyl-CoA isomerase to trans-2,trans-4-dienoyl-CoA. The latter is further converted to trans-3-enoyl-CoA by 2,4-dienoyl-CoA reductase. Finally, trans-3-enoyl-CoA is converted to trans-2-enoyl-CoA to reenter core beta oxidation for complete degradation.

Steps:
1. a (5Z)-alkan-5-enoyl-CoA + dioxygen => a (2E,5Z)-alka-2,5-dienoyl-CoA + hydrogen peroxide (EC 1.3.3.6; RXN-12518)
   enzyme: fatty-acyl coenzyme A oxidase, encoded by CA01g05710, CA01g05720
2. a (2E,5Z)-alka-2,5-dienoyl-CoA <=> a (3E,5Z)-alka-3,5-dienoyl-CoA (EC 5.3.3.8; RXN-12519)
   no enzyme is linked to this step in the database
3. a (3E,5Z)-alka-3,5-dienoyl-CoA => a (2E,4E)-2,4-dienoyl-CoA (EC 5.3.3.21; RXN-12520)
   enzyme: Delta3,5-Delta2,4-dienoyl-CoA isomerase, encoded by CA11g10810, CA02g28280
4. a (2E,4E)-2,4-dienoyl-CoA + NADPH => a (3E)-3-enoyl-CoA + NADP+ (EC 1.3.1.34; RXN-12521)
   no enzyme is linked to this step in the database
5. a (3E)-3-enoyl-CoA <=> a (2E)-2-enoyl-CoA (EC 5.3.3.8; RXN-7836)
   enzyme: enoyl-CoA isomerase, encoded by CA11g02650, CA12g11190, CA12g21400, CA00g30180, CA06g00450, CA01g18460, CA01g18870, CA00g82950, CA00g89060, CA06g10430, CA08g06060

Genes (15): CA01g05710, CA01g05720, CA11g10810, CA02g28280, CA11g02650, CA12g11190, CA12g21400, CA00g30180, CA06g00450, CA01g18460, CA01g18870, CA00g82950, CA00g89060, CA06g10430, CA08g06060
